# Vash1
Organism: Rattus norvegicus (translated from human by orthology)
Identifier: D4AE85

Regulation collected from pathway and interaction resources:
- Binding partners, no direction known: A6JZL5 [HINT, IntAct; PMID 31171830, 31235910, 31235911, 31270470, 31908845, 32773040, 33021501]